AGORA2 Collinsella aerofaciens ERR1203940: Alanine and aspartate metabolism
Organism: Collinsella aerofaciens ERR1203940
6 reactions and 10 genes.

- L-alanine <-> D-alanine in the cytosol. Alanine Racemase (EC 5.1.1.1), encoded by ERR1203940.contigs.RAST.CDS.20.
- 2 D-alanine + ATP -> ADP + D-Alanyl-D-alanine + H+ + phosphate in the cytosol. D-alanine--D-alanine ligase (EC 6.3.2.4), no gene assigned.
- L-aspartate + ATP + L-citrulline -> AMP + N(omega)-(L-Arginino)succinate + H+ + Diphosphate in the cytosol. Argininosuccinate Synthase (EC 6.3.4.5), encoded by ERR1203940.contigs.RAST.CDS.261.
- N(omega)-(L-Arginino)succinate <-> L-arginine + Fumarate in the cytosol. Argininosuccinate Lyase (EC 4.3.2.1), encoded by ERR1203940.contigs.RAST.CDS.263.
- L-aspartate + ATP + L-glutamine + H2O -> AMP + L-asparagine + L-glutamate + H+ + Diphosphate in the cytosol. Asparagine Synthase (Glutamine-Hydrolysing) (EC 6.3.5.4), encoded by ERR1203940.contigs.RAST.CDS.1525.
- 2-Oxoglutarate + L-aspartate <-> L-glutamate + Oxaloacetate in the cytosol. Aspartate Transaminase (EC 2.6.1.1), encoded by ERR1203940.contigs.RAST.CDS.1475 or ERR1203940.contigs.RAST.CDS.700 or ERR1203940.contigs.RAST.CDS.127 or ERR1203940.contigs.RAST.CDS.513 or ERR1203940.contigs.RAST.CDS.268 or ERR1203940.contigs.RAST.CDS.1098.